One subsystem of EMBL GEMs Enterovibrio nigricans DSM 22720, a genome-scale metabolic model of Enterovibrio nigricans DSM 22720: 186 reactions and 11 genes (part 2 of 2).
The model file names no subsystems; reactions are grouped by the subsystem or pathway that their identifiers have in BiGG, VMH, KEGG or MetaCyc, so a group may be only a fragment of its pathway.

93. Glycolate transport via diffusion (extracellular to periplasm)
   Glycolate [extracellular space] <=> Glycolate [periplasm]
   Genes: WP_078750638.1 or WP_078751020.1 or WP_078751342.1 or WP_078751718.1 or WP_078752708.1

94. Glycerol transport via diffusion (extracellular to periplasm)
   Glycerol [extracellular space] <=> Glycerol [periplasm]
   Genes: WP_078750638.1 or WP_078751020.1 or WP_078751342.1 or WP_078751718.1 or WP_078752280.1 or WP_078752708.1

95. Glycine transport via diffusion (extracellular to periplasm)
   Glycine [extracellular space] <=> Glycine [periplasm]
   Genes: WP_078750638.1 or WP_078751020.1 or WP_078751342.1 or WP_078751718.1 or WP_078752708.1

96. GMP transport via diffusion (extracellular to periplasm)
   GMP [extracellular space] <=> GMP [periplasm]
   Genes: WP_078750638.1 or WP_078751020.1 or WP_078751342.1 or WP_078751718.1 or WP_078752708.1

97. Guanosine transport via diffusion (extracellular to periplasm)
   Guanosine [extracellular space] <=> Guanosine [periplasm]
   Genes: WP_078750638.1 or WP_078751020.1 or WP_078751342.1 or WP_078751718.1 or WP_078752708.1

98. Glutathione transport via diffusion (extracellular to periplasm)
   Reduced glutathione [extracellular space] <=> Reduced glutathione [periplasm]
   Genes: WP_078750638.1 or WP_078751020.1 or WP_078751342.1 or WP_078751718.1 or WP_078752708.1

99. Hydrogen peroxide transport via diffusion (external)
   Hydrogen peroxide [extracellular space] <=> Hydrogen peroxide [periplasm]
   Genes: WP_078750638.1 or WP_078751020.1 or WP_078751342.1 or WP_078751718.1 or WP_078752708.1

100. H2O transport via diffusion (extracellular to periplasm)
   H2O [extracellular space] <=> H2O [periplasm]
   Genes: WP_078750638.1 or WP_078751020.1 or WP_078751342.1 or WP_078751718.1 or WP_078752280.1 or WP_078752708.1 or WP_078753489.1 or WP_078753705.1 (can also be spontaneous)

101. H2s transport via diffusion (extracellular to periplasm)
   Hydrogen sulfide [extracellular space] <=> Hydrogen sulfide [periplasm]
   Genes: WP_078750638.1 or WP_078751020.1 or WP_078751342.1 or WP_078751718.1 or WP_078752708.1

102. Hydrogen transport via diffusion (extracellular to periplasm)
   H2 [extracellular space] <=> H2 [periplasm]
   Genes: WP_078750638.1 or WP_078751020.1 or WP_078751342.1 or WP_078751718.1 or WP_078752280.1 or WP_078752708.1

103. Mercury (Hg+2) transport via diffusion (extracellular to periplasm)
   Hg2+ [extracellular space] <=> Hg2+ [periplasm]
   Genes: WP_078750638.1 or WP_078751020.1 or WP_078751342.1 or WP_078751718.1 or WP_078752708.1

104. L-histidine transport via diffusion (extracellular to periplasm)
   L-Histidine [extracellular space] <=> L-Histidine [periplasm]
   Genes: WP_078750638.1 or WP_078751020.1 or WP_078751342.1 or WP_078751718.1 or WP_078752708.1 or WP_078754438.1

105. L-homoserine transport via diffusion (extracellular to periplasm)
   L-Homoserine [extracellular space] <=> L-Homoserine [periplasm]
   Genes: WP_078750638.1 or WP_078751020.1 or WP_078751342.1 or WP_078751718.1 or WP_078752708.1

106. Proton transport via diffusion (extracellular to periplasm)
   H+ [extracellular space] <=> H+ [periplasm]
   Genes: WP_078750638.1 or WP_078751020.1 or WP_078751342.1 or WP_078751718.1 or WP_078752280.1 or WP_078752708.1

107. Hexanoate transport via diffusion (extracellular to periplasm)
   Hexanoate (n-C6:0) [extracellular space] <=> Hexanoate (n-C6:0) [periplasm]
   Genes: WP_078750638.1 or WP_078751020.1 or WP_078751342.1 or WP_078751718.1 or WP_078752708.1

108. Hypoxanthine transport via diffusion (extracellular to periplasm)
   Hypoxanthine [extracellular space] <=> Hypoxanthine [periplasm]
   Genes: WP_078750638.1 or WP_078751020.1 or WP_078751342.1 or WP_078751718.1 or WP_078752280.1 or WP_078752708.1

109. L-idonate transport via diffusion (extracellular to periplasm)
   L-Idonate [extracellular space] <=> L-Idonate [periplasm]
   Genes: WP_078750638.1 or WP_078751020.1 or WP_078751342.1 or WP_078751718.1 or WP_078752708.1

110. L-isoleucine transport via diffusion (extracellular to periplasm)
   L-Isoleucine [extracellular space] <=> L-Isoleucine [periplasm]
   Genes: WP_078750638.1 or WP_078751020.1 or WP_078751342.1 or WP_078751718.1 or WP_078752280.1 or WP_078752708.1

111. IMP transport via diffusion (extracellular to periplasm)
   IMP [extracellular space] <=> IMP [periplasm]
   Genes: WP_078750638.1 or WP_078751020.1 or WP_078751342.1 or WP_078751718.1 or WP_078752708.1

112. Indole transport via diffusion (extracellular to periplasm)
   Indole [extracellular space] <=> Indole [periplasm]
   Genes: WP_078750638.1 or WP_078751020.1 or WP_078751342.1 or WP_078751718.1 or WP_078752708.1

113. Inositol transport via diffusion (extracellular to periplasm)
   Myo-Inositol [extracellular space] <=> Myo-Inositol [periplasm]
   Genes: WP_078750638.1 or WP_078751020.1 or WP_078751342.1 or WP_078751718.1 or WP_078752708.1

114. Potassium transport via diffusion (extracellular to periplasm)
   Potassium [extracellular space] <=> Potassium [periplasm]
   Genes: WP_078750638.1 or WP_078751020.1 or WP_078751342.1 or WP_078751718.1 or WP_078752280.1 or WP_078752708.1

115. L-alanyl-D-glutamate transport via diffusion (extracellular to periplasm)
   L-alanine-D-glutamate [extracellular space] <=> L-alanine-D-glutamate [periplasm]
   Genes: WP_078751342.1 or WP_078751718.1 or WP_078752708.1

116. L-alanyl-L-glutamate transport via diffusion (extracellular to periplasm)
   L-alanine-L-glutamate [extracellular space] <=> L-alanine-L-glutamate [periplasm]
   Genes: WP_078751342.1 or WP_078751718.1 or WP_078752708.1

117. Lactose transport via diffusion (extracellular to periplasm)
   Lactose [extracellular space] <=> Lactose [periplasm]
   Genes: WP_078750638.1 or WP_078751020.1 or WP_078751342.1 or WP_078751718.1 or WP_078752708.1

118. L-leucine transport via diffusion (extracellular to periplasm)
   L-Leucine [extracellular space] <=> L-Leucine [periplasm]
   Genes: WP_078750638.1 or WP_078751020.1 or WP_078751342.1 or WP_078751718.1 or WP_078752280.1 or WP_078752708.1

119. L-lysine transport via diffusion (extracellular to periplasm)
   L-Lysine [extracellular space] <=> L-Lysine [periplasm]
   Genes: WP_078750638.1 or WP_078751020.1 or WP_078751342.1 or WP_078751718.1 or WP_078752280.1 or WP_078752708.1

120. Malate transport via diffusion (extracellular to periplasm)
   L-Malate [extracellular space] <=> L-Malate [periplasm]
   Genes: WP_078750638.1 or WP_078751020.1 or WP_078751342.1 or WP_078751718.1 or WP_078752708.1

121. 2-O-alpha-mannosyl-D-glycerate transport via diffusion (extracellular to periplasm)
   2(alpha-D-Mannosyl)-D-glycerate [extracellular space] <=> 2(alpha-D-Mannosyl)-D-glycerate [periplasm]
   Genes: WP_078750638.1 or WP_078751020.1 or WP_078751342.1 or WP_078751718.1 or WP_078752708.1

122. Melibiose transport via diffusion (extracellular to periplasm)
   Melibiose [extracellular space] <=> Melibiose [periplasm]
   Genes: WP_078750638.1 or WP_078751020.1 or WP_078751342.1 or WP_078751718.1 or WP_078752708.1

123. Methanol transport via diffusion (extracellular to periplasm)
   Methanol [extracellular space] <=> Methanol [periplasm]
   Genes: WP_078751342.1 or WP_078751718.1 or WP_078752280.1 or WP_078752708.1

124. L-methionine transport via diffusion (extracellular to periplasm)
   L-Methionine [extracellular space] <=> L-Methionine [periplasm]
   Genes: WP_078750638.1 or WP_078751020.1 or WP_078751342.1 or WP_078751718.1 or WP_078752708.1

125. Magnesium (Mg+2) transport via diffusion (extracellular to periplasm)
   Magnesium [extracellular space] <=> Magnesium [periplasm]
   Genes: WP_078750638.1 or WP_078751020.1 or WP_078751342.1 or WP_078751718.1 or WP_078752280.1 or WP_078752708.1

126. Minocycline transport via diffusion (extracellular to periplasm)
   Minocycline [extracellular space] <=> Minocycline [periplasm]
   Genes: WP_078751342.1 or WP_078751718.1 or WP_078752708.1

127. Manganese (Mn+2) transport via diffusion (extracellular to periplasm)
   Mn2+ [extracellular space] <=> Mn2+ [periplasm]
   Genes: WP_078750638.1 or WP_078751020.1 or WP_078751342.1 or WP_078751718.1 or WP_078752280.1 or WP_078752708.1

128. Molybdate transport via diffusion (extracellular to periplasm)
   Molybdate [extracellular space] <=> Molybdate [periplasm]
   Genes: WP_078750638.1 or WP_078751020.1 or WP_078751342.1 or WP_078751718.1 or WP_078752280.1 or WP_078752708.1

129. Methanesulfonate transport via diffusion (extracellular to periplasm)
   Methanesulfonate [extracellular space] <=> Methanesulfonate [periplasm]
   Genes: WP_078750638.1 or WP_078751020.1 or WP_078751342.1 or WP_078751718.1 or WP_078752280.1 or WP_078752708.1

130. Nitrious oxide transport via diffusion (extracellular to periplasm)
   Nitrous oxide [extracellular space] <=> Nitrous oxide [periplasm]
   Genes: WP_078750638.1 or WP_078751020.1 or WP_078751342.1 or WP_078751718.1 or WP_078752708.1

131. Nicotinic acid transport via diffusion (extracellular to periplasm)
   Nicotinate [extracellular space] <=> Nicotinate [periplasm]
   Genes: WP_078750638.1 or WP_078751020.1 or WP_078751342.1 or WP_078751718.1 or WP_078752708.1

132. Sodium transport via diffusion (extracellular to periplasm)
   Sodium [extracellular space] <=> Sodium [periplasm]
   Genes: WP_078750638.1 or WP_078751020.1 or WP_078751342.1 or WP_078751718.1 or WP_078752280.1 or WP_078752708.1

133. Ammonia transport via diffusion (extracellular to periplasm)
   Ammonium [extracellular space] <=> Ammonium [periplasm]
   Genes: WP_078750638.1 or WP_078751020.1 or WP_078751342.1 or WP_078751718.1 or WP_078752280.1 or WP_078752708.1 (can also be spontaneous)

134. Nickel transport via diffusion (extracellular to periplasm)
   Nickel [extracellular space] <=> Nickel [periplasm]
   Genes: WP_078750638.1 or WP_078751020.1 or WP_078751342.1 or WP_078751718.1 or WP_078752280.1 or WP_078752708.1

135. NMN transport via diffusion (extracellular to periplasm)
   NMN [extracellular space] <=> NMN [periplasm]
   Genes: WP_078750638.1 or WP_078751020.1 or WP_078751342.1 or WP_078751718.1 or WP_078752708.1

136. Nitrite transport via diffusion (extracellular to periplasm)
   Nitrite [extracellular space] <=> Nitrite [periplasm]
   Genes: WP_078750638.1 or WP_078751020.1 or WP_078751342.1 or WP_078751718.1 or WP_078752280.1 or WP_078752708.1

137. Nitrate transport via diffusion (extracellular to periplasm)
   Nitrate [extracellular space] <=> Nitrate [periplasm]
   Genes: WP_078750638.1 or WP_078751020.1 or WP_078751342.1 or WP_078751718.1 or WP_078752280.1 or WP_078752708.1

138. Nitric oxide transport via diffusion (extracellular to periplasm)
   Nitric oxide [extracellular space] <=> Nitric oxide [periplasm]
   Genes: WP_078750638.1 or WP_078751020.1 or WP_078751342.1 or WP_078751718.1 or WP_078752708.1

139. Oxygen transport via diffusion (extracellular to periplasm)
   O2 [extracellular space] <=> O2 [periplasm]
   Genes: WP_078750638.1 or WP_078751020.1 or WP_078751342.1 or WP_078751718.1 or WP_078752708.1

140. Octanoate transport via diffusion (extracellular to periplasm)
   Octanoate (n-C8:0) [extracellular space] <=> Octanoate (n-C8:0) [periplasm]
   Genes: WP_078750638.1 or WP_078751020.1 or WP_078751342.1 or WP_078751718.1 or WP_078752708.1

141. Ornithine transport via diffusion (extracellular to periplasm)
   Ornithine [extracellular space] <=> Ornithine [periplasm]
   Genes: WP_078750638.1 or WP_078751020.1 or WP_078751342.1 or WP_078751718.1 or WP_078752708.1

142. Phenethylacetaldehyde transport via diffusion (extracellular to periplasm)
   Phenylacetaldehyde [extracellular space] <=> Phenylacetaldehyde [periplasm]
   Genes: WP_078750638.1 or WP_078751020.1 or WP_078751342.1 or WP_078751718.1 or WP_078752708.1

143. Phosphate transport via diffusion (extracellular to periplasm)
   Phosphate [extracellular space] <=> Phosphate [periplasm]
   Genes: WP_078750638.1 or WP_078751020.1 or WP_078751342.1 or WP_078751718.1 or WP_078752280.1 or WP_078752708.1

144. Pantothenate transport via diffusion (extracellular to periplasm)
   (R)-Pantothenate [extracellular space] <=> (R)-Pantothenate [periplasm]
   Genes: WP_078750638.1 or WP_078751020.1 or WP_078751342.1 or WP_078751718.1 or WP_078752708.1

145. Propionate transport via diffusion
   Propionate (n-C3:0) [extracellular space] <=> Propionate (n-C3:0) [periplasm]
   Genes: WP_078750638.1 or WP_078751020.1 or WP_078751342.1 or WP_078751718.1 or WP_078752280.1 or WP_078752708.1

146. 3-phenylpropionate transport via diffusion (extracellular to periplasm)
   Phenylpropanoate [extracellular space] <=> Phenylpropanoate [periplasm]
   Genes: WP_078750638.1 or WP_078751020.1 or WP_078751342.1 or WP_078751718.1 or WP_078752708.1

147. L-Prolinylglycine transport via diffusion (extracellular to periplasm)
   L-Prolinylglycine [extracellular space] <=> L-Prolinylglycine [periplasm]
   Genes: WP_078750638.1 or WP_078751020.1 or WP_078751342.1 or WP_078751718.1 or WP_078752708.1

148. L-proline transport via diffusion (extracellular to periplasm)
   L-Proline [extracellular space] <=> L-Proline [periplasm]
   Genes: WP_078750638.1 or WP_078751020.1 or WP_078751342.1 or WP_078751718.1 or WP_078752708.1

149. Putrescine transport via diffusion (extracellular to periplasm)
   Putrescine [extracellular space] <=> Putrescine [periplasm]
   Genes: WP_078750638.1 or WP_078751020.1 or WP_078751342.1 or WP_078751718.1 or WP_078752708.1

150. Pyridoxine transport via diffusion (extracellular)
   Pyridoxine [extracellular space] <=> Pyridoxine [periplasm]
   Genes: WP_078751342.1 or WP_078751718.1 or WP_078752708.1

151. Pyruvate transport via diffusion (extracellular to periplasm)
   Pyruvate [extracellular space] <=> Pyruvate [periplasm]
   Genes: WP_078750638.1 or WP_078751020.1 or WP_078751342.1 or WP_078751718.1 or WP_078752280.1 or WP_078752708.1

152. Quinate transport via diffusion (extracellular to periplasm)
   Quinate [extracellular space] <=> Quinate [periplasm]
   Genes: WP_078751342.1 or WP_078751718.1 or WP_078752708.1

153. Raffinose transport transport via diffusion extracellular to periplasm
   Raffinose [extracellular space] <=> Raffinose [periplasm]
   Genes: WP_078751342.1 or WP_078751718.1 or WP_078752708.1 or WP_078753468.1

154. Ribose transport via diffusion (extracellular to periplasm)
   D-Ribose [extracellular space] <=> D-Ribose [periplasm]
   Genes: WP_078750638.1 or WP_078751020.1 or WP_078751342.1 or WP_078751718.1 or WP_078752708.1

155. L-serine transport via diffusion (extracellular to periplasm)
   L-Serine [extracellular space] <=> L-Serine [periplasm]
   Genes: WP_078750638.1 or WP_078751020.1 or WP_078751342.1 or WP_078751718.1 or WP_078752708.1

156. Sulfite transport via diffusion (extracellular to periplasm)
   Sulfite [extracellular space] <=> Sulfite [periplasm]
   Genes: WP_078750638.1 or WP_078751020.1 or WP_078751342.1 or WP_078751718.1 or WP_078752280.1 or WP_078752708.1

157. Sulfate transport via diffusion (extracellular to periplasm)
   Sulfate [extracellular space] <=> Sulfate [periplasm]
   Genes: WP_078750638.1 or WP_078751020.1 or WP_078751342.1 or WP_078751718.1 or WP_078752280.1 or WP_078752708.1

158. Spermidine transport via diffusion (extracellular to periplasm)
   Spermidine [extracellular space] <=> Spermidine [periplasm]
   Genes: WP_078750638.1 or WP_078751020.1 or WP_078751342.1 or WP_078751718.1 or WP_078752708.1

159. Succinate transport via diffusion (extracellular to periplasm)
   Succinate [extracellular space] <=> Succinate [periplasm]
   Genes: WP_078750638.1 or WP_078751020.1 or WP_078751342.1 or WP_078751718.1 or WP_078752708.1

160. Sucrose transport transport via diffusion (extracellular to periplasm)
   Sucrose [extracellular space] <=> Sucrose [periplasm]
   Genes: WP_078751342.1 or WP_078751718.1 or WP_078752708.1

161. Sucrose transport via permease
   Sucrose [periplasm] => Sucrose [cytosol]
   Genes: WP_067413977.1

162. D-tartrate transport via diffusion (extracellular to periplasm)
   D-tartrate [extracellular space] <=> D-tartrate [periplasm]
   Genes: WP_078751342.1 or WP_078751718.1 or WP_078752708.1

163. Taurine transport via diffusion (extracellular to periplasm)
   Taurine [extracellular space] <=> Taurine [periplasm]
   Genes: WP_078750638.1 or WP_078751020.1 or WP_078751342.1 or WP_078751718.1 or WP_078752280.1 or WP_078752708.1

164. Tetrathionate transport via diffusion extracellular to periplasm
   Tetrathionate [extracellular space] <=> Tetrathionate [periplasm]
   Genes: WP_078751718.1 or WP_078752708.1

165. Thymidine transport via diffusion (extracellular to periplasm)
   Thymidine [extracellular space] <=> Thymidine [periplasm]
   Genes: WP_078750638.1 or WP_078751020.1 or WP_078751342.1 or WP_078751718.1 or WP_078752708.1

166. Thiamine transport via diffusion (extracellular to periplasm)
   Thiamin [extracellular space] <=> Thiamin [periplasm]
   Genes: WP_078750638.1 or WP_078751020.1 or WP_078751342.1 or WP_078751718.1 or WP_078752708.1

167. L-threonine transport via diffusion (extracellular to periplasm)
   L-Threonine [extracellular space] <=> L-Threonine [periplasm]
   Genes: WP_078750638.1 or WP_078751020.1 or WP_078751342.1 or WP_078751718.1 or WP_078752708.1

168. Trimethylamine N-oxide transport via diffusion (extracellular to periplasm)
   Trimethylamine N-oxide [extracellular space] <=> Trimethylamine N-oxide [periplasm]
   Genes: WP_078750638.1 or WP_078751020.1 or WP_078751342.1 or WP_078751718.1 or WP_078752708.1

169. Trimethylamine transport via diffusion (extracellular to periplasm)
   Trimethylamine [extracellular space] <=> Trimethylamine [periplasm]
   Genes: WP_078750638.1 or WP_078751020.1 or WP_078751342.1 or WP_078751718.1 or WP_078752708.1

170. Trehalose transport via diffusion (extracellular to periplasm)
   Trehalose [extracellular space] <=> Trehalose [periplasm]
   Genes: WP_078750638.1 or WP_078751020.1 or WP_078751342.1 or WP_078751718.1 or WP_078752708.1

171. L-tryptophan transport via diffusion (extracellular to periplasm)
   L-Tryptophan [extracellular space] <=> L-Tryptophan [periplasm]
   Genes: WP_078750638.1 or WP_078751020.1 or WP_078751342.1 or WP_078751718.1 or WP_078752708.1

172. Thiosulfate transport via diffusion (extracellular to periplasm)
   Thiosulfate [extracellular space] <=> Thiosulfate [periplasm]
   Genes: WP_078750638.1 or WP_078751020.1 or WP_078751342.1 or WP_078751718.1 or WP_078752280.1 or WP_078752708.1

173. Tetracycline transport via diffusion (extracellular to periplasm)
   Tetracycline [extracellular space] <=> Tetracycline [periplasm]
   Genes: WP_078751342.1 or WP_078751718.1 or WP_078752708.1

174. L-tyrosine transport via diffusion (extracellular to periplasm)
   L-Tyrosine [extracellular space] <=> L-Tyrosine [periplasm]
   Genes: WP_078750638.1 or WP_078751020.1 or WP_078751342.1 or WP_078751718.1 or WP_078752708.1

175. UDP-N-acetyl-D-glucosamine transport via diffusion (extracellular to periplasm)
   UDP-N-acetyl-D-glucosamine [extracellular space] <=> UDP-N-acetyl-D-glucosamine [periplasm]
   Genes: WP_078750638.1 or WP_078751020.1 or WP_078751342.1 or WP_078751718.1 or WP_078752708.1

176. UDP-N-acetyl-D-galactosamine transport via diffusion (extracellular to periplasm)
   UDP-N-acetyl-D-galactosamine [extracellular space] <=> UDP-N-acetyl-D-galactosamine [periplasm]
   Genes: WP_078750638.1 or WP_078751020.1 or WP_078751342.1 or WP_078751718.1 or WP_078752708.1

177. UDPgalactose transport via diffusion (extracellular to periplasm)
   UDPgalactose [extracellular space] <=> UDPgalactose [periplasm]
   Genes: WP_078750638.1 or WP_078751020.1 or WP_078751342.1 or WP_078751718.1 or WP_078752708.1

178. UDP-D-glucuronate transport via diffusion (extracellular to periplasm)
   UDP-D-glucuronate [extracellular space] <=> UDP-D-glucuronate [periplasm]
   Genes: WP_078750638.1 or WP_078751020.1 or WP_078751342.1 or WP_078751718.1 or WP_078752708.1

179. UDPglucose transport via diffusion (extracellular to periplasm)
   UDPglucose [extracellular space] <=> UDPglucose [periplasm]
   Genes: WP_078750638.1 or WP_078751020.1 or WP_078751342.1 or WP_078751718.1 or WP_078752708.1

180. UMP transport via diffusion (extracellular to periplasm)
   UMP [extracellular space] <=> UMP [periplasm]
   Genes: WP_078750638.1 or WP_078751020.1 or WP_078751342.1 or WP_078751718.1 or WP_078752708.1

181. Urea transport via diffusion (extracellular to periplasm)
   Urea [extracellular space] <=> Urea [periplasm]
   Genes: WP_078750638.1 or WP_078751020.1 or WP_078751342.1 or WP_078751718.1 or WP_078752708.1

182. L-valine transport via diffusion (extracellular to periplasm)
   L-Valine [extracellular space] <=> L-Valine [periplasm]
   Genes: WP_078750638.1 or WP_078751020.1 or WP_078751342.1 or WP_078751718.1 or WP_078752280.1 or WP_078752708.1

183. Xanthine transport via diffusion (extracellular to periplasm)
   Xanthine [extracellular space] <=> Xanthine [periplasm]
   Genes: WP_078750638.1 or WP_078751020.1 or WP_078751342.1 or WP_078751718.1 or WP_078752708.1

184. XMP transport via diffusion (extracellular to periplasm)
   Xanthosine 5'-phosphate [extracellular space] <=> Xanthosine 5'-phosphate [periplasm]
   Genes: WP_078750638.1 or WP_078751020.1 or WP_078751342.1 or WP_078751718.1 or WP_078752708.1

185. Xanthosine transport via diffusion (extracellular to periplasm)
   Xanthosine [extracellular space] <=> Xanthosine [periplasm]
   Genes: WP_078750638.1 or WP_078751020.1 or WP_078751342.1 or WP_078751718.1 or WP_078752708.1

186. Zinc (Zn+2) transport via diffusion (extracellular to periplasm)
   Zinc [extracellular space] <=> Zinc [periplasm]
   Genes: WP_078750638.1 or WP_078751020.1 or WP_078751342.1 or WP_078751718.1 or WP_078752280.1 or WP_078752708.1

Subsystem: Transport, Outer Membrane Porin